Organism: Caenibius tardaugens NBRC 16725, genome GCF_003860345.1 (Alphaproteobacteria); 4 of 4 orthologous groups of one pathway present.

- SerA, Phosphoglycerate dehydrogenase (COG0111; EC 1.1.1.95): EGO55_RS00395 (WP_021688999.1, 314 aa), EGO55_RS14760 (WP_040714837.1, 527 aa)
  (2R)-3-phosphoglycerate + NAD(+) = 3-phosphooxypyruvate + NADH + H(+)
- SerC, Phosphoserine aminotransferase (COG1932; EC 2.6.1.52): EGO55_RS14755 (WP_021688611.1, 375 aa)
  (1) O-phospho-L-serine + 2-oxoglutarate = 3-phosphooxypyruvate + L-glutamate. (2) 4-(phosphooxy)-L-threonine + 2-oxoglutarate = (R)-3-hydroxy-2-oxo-4-phosphooxybutanoate + L-glutamate
- SerB, Phosphoserine phosphatase (COG0560; EC 3.1.3.3): EGO55_RS17835 (WP_021690776.1, 294 aa)
  (1) O-phospho-L-serine + H2O = L-serine + phosphate. (2) O-phospho-D-serine + H2O = D-serine + phosphate
- GlyA, Glycine/serine hydroxymethyltransferase (COG0112; EC 2.1.2.1): EGO55_RS17915 (WP_021690760.1, 430 aa)
  (6R)-5,10-methylene-5,6,7,8-tetrahydrofolate + glycine + H2O = (6S)-5,6,7,8-tetrahydrofolate + L-serine

Pathway or system: Serine biosynthesis.
